# Cationic antimicrobial peptide (CAMP) resistance - Lentzea guizhouensis
KEGG pathway led01503
Organism: Lentzea guizhouensis (Prokaryotes > Bacteria > Actinomycetota > Lentzea)
Projected from a reference pathway through KEGG orthologs, so not all of it need apply to this organism.
Class: Human Diseases > Drug resistance: antimicrobial

[Genes]
  BBK82_14575: N-acetylmuramoyl-L-alanine amidase [K01448; EC 3.5.1.28]
  BBK82_09480: serine protease [K04771; EC 3.4.21.107]
  BBK82_14450: peptidylprolyl isomerase [K03767; EC 5.2.1.8]
  BBK82_23755: hypothetical protein [K14205; EC 2.3.2.3]
